One subsystem of EMBL GEMs Ponticaulis koreensis DSM 19734, a genome-scale metabolic model of Ponticaulis koreensis DSM 19734: 5 reactions and 5 genes.
The model file names no subsystems; reactions are grouped by the subsystem or pathway that their identifiers have in BiGG, VMH, KEGG or MetaCyc, so a group may be only a fragment of its pathway.

reaction | equation | compartment | EC | gene rule | PMID
Lysine oxygenase | L-Lysine + O2 -> CO2 + H+ + H2O + 5-Aminopentanamide | cytosol | 1.13.12.2 | - | -
APENTAMAH | H2O + 5-Aminopentanamide -> 5-Aminopentanoate + Ammonia | cytosol | 3.5.1.30 | WP_022694489.1 | -
5-aminopentanoate:2-oxoglutarate aminotransferase | 2-Oxoglutarate + 5-Aminopentanoate <-> L-Glutamate + 5-Oxopentanoate | cytosol | 2.6.1.48 | - | -
Glutarate-semialdehyde:NAD+ oxidoreductase | H2O + NAD+ + 5-Oxopentanoate -> 2 H+ + NADH + Glutarate | cytosol | 1.2.1.20 | WP_022693338.1 or WP_022695700.1 or WP_051134878.1 | -
Glutaryl-CoA synthetase | ATP + CoA + Glutarate -> ADP + Phosphate + Glutaryl-CoA | cytosol | 6.2.1.6 | WP_022693532.1 | -

Subsystem: Lysine metabolism